Komagataella_pastoris (Yeast-Species-GEMs, models): Butanoate metabolism
Organism: Komagataella pastoris
9 reactions and 8 genes.

1. 2-aceto-2-hydroxybutanoate synthase (r_0016), EC 2.2.1.6
   2-oxobutanoate + H+ + pyruvate -> (S)-2-acetyl-2-hydroxybutanoate + CO2  (mitochondrion)
   Genes: (PAS_chr2-1_0864 and PAS_chr4_0228) or PAS_chr4_0228
   KEGG R08648; MetaNetX MNXR95260

2. acetolactate synthase (r_0097), EC 2.2.1.6
   H+ + 2 pyruvate -> 2-acetyllactic acid + CO2  (mitochondrion)
   Genes: (PAS_chr2-1_0864 and PAS_chr4_0228) or PAS_chr4_0228
   KEGG R00006; MetaNetX MNXR106335

3. acetyl-CoA C-acetyltransferase (r_0103), EC 2.3.1.9
   2 acetyl-CoA <-> acetoacetyl-CoA + CoA  (cytoplasm)
   Genes: PAS_chr1-4_0304
   MetaNetX MNXR95194

4. hydroxymethylglutaryl CoA synthase (r_0559), EC 2.3.3.10
   acetoacetyl-CoA + acetyl-CoA + H2O -> 3-hydroxy-3-methylglutaryl-CoA + CoA + H+  (cytoplasm)
   Genes: PAS_chr2-1_0191
   KEGG R01978; MetaNetX MNXR107257

5. acetyl-CoA C-acetyltransferase (r_0104), EC 2.3.1.9
   2 acetyl-CoA <-> acetoacetyl-CoA + CoA  (mitochondrion)
   Genes: PAS_chr1-4_0304
   MetaNetX MNXR95194

6. hydroxymethylglutaryl CoA synthase (r_0560), EC 2.3.3.10
   acetoacetyl-CoA + acetyl-CoA + H2O -> 3-hydroxy-3-methylglutaryl-CoA + CoA + H+  (mitochondrion)
   Genes: PAS_chr2-1_0191
   KEGG R01978; MetaNetX MNXR107257

7. 4-aminobutyrate transaminase (r_0068), EC 2.6.1.19
   2-oxoglutarate + gamma-aminobutyrate -> L-glutamate + succinic semialdehyde  (cytoplasm)
   Genes: PAS_chr4_0677 or PAS_chr2-1_0107
   KEGG R01648; MetaNetX MNXR95186

8. glutamate decarboxylase (r_0469), EC 4.1.1.15
   H+ + L-glutamate -> CO2 + gamma-aminobutyrate  (cytoplasm)
   Genes: PAS_chr3_0965
   KEGG R00261; MetaNetX MNXR95942

9. succinate-semialdehyde dehydrogenase (NADP) (r_1023), EC 1.2.1.16
   H2O + NADP(+) + succinic semialdehyde -> 2 H+ + NADPH + succinate  (cytoplasm)
   Genes: PAS_chr1-3_0024
   KEGG R00714; MetaNetX MNXR104541